Pathway: Cadherin signaling - Scyliorhinus canicula (smaller spotted catshark)
KEGG pathway scau04519
Organism: Scyliorhinus canicula (smaller spotted catshark) (Eukaryotes > Animals > other Vertebrates > Cartilaginous fishes)
Projected from a reference pathway through KEGG orthologs, so not all of it need apply to this organism.

Interactions and regulation (reference wiring, genes placed by orthology)
* Key: -> activation, -| inhibition, => induced expression, =| repressed expression, --- binding, -+- dissociation, ..> indirect effect, -/- lost interaction, ... state change.
* the complex of wasf1 + 119960046 [ABI2] + brk1 + nckap1/119958081 [NCKAP1] + cyfip2/cyfip1 -> arpc5lb group (arpc5lb, arpc4, arpc3, actr3, arpc2, 119964713 [ARPC5], 119978237 [ARPC1A_B], 119978427 [ARPC1A_B], 119966545 [ACTR3], 119971655 [ACTR2])
* arpc5lb group -> actb2 group (actb2, 119952863 [ACTB_G1], 119953286 [ACTB_G1], 119972190 [ACTB_G1], 119972191 [ACTB_G1], 119972192 [ACTB_G1], 119972193 [ACTB_G1], 119972194 [ACTB_G1], 119972195 [ACTB_G1], 119972196 [ACTB_G1], 119972351 [ACTB_G1], 119972353 [ACTB_G1], 119972355 [ACTB_G1])
* wnt16 group (wnt16, wnt4, wnt1, wnt2bb, wnt5b, wnt5a, wnt6b, wnt10a, wnt11, wnt9a, 119955238 [WNT2], 119955593 [WNT7], 119952469 [WNT11], 119954328 [WNT9]) -> the complex of lrp6/lrp5 + fzd9a group (fzd9a, fzd8a, fzd3a, fzd4, 119962246 [FZD9_10], 119954142 [FZD2], 119958868 [FZD5_8], 119966374 [FZD1_7], 119972737 [FZD6])
* the complex of lrp6/lrp5 + fzd9a group -> dvl3b/119958330 [DVL]
* dvl3b/119958330 [DVL] -| the complex of gsk3ba/119974302 [GSK3B] + axin1/axin2 + apc2/apc
* cdh4 group (cdh4, cdh11, cdh16, cdh26.1, cdh23, cdh31, 119972214 [CDH2], 119971086 [CDH5], 119965742 [CDH12], 119972006 [CDH15]) -+- 119965900 [CTNND2]; ctnnb1
* 119965900 [CTNND2] -| rhoaa/rhocb/119973842 [RHOA]
* rhoaa/rhocb/119973842 [RHOA] -> rock2a/119972470 [ROCK1]
* rock2a/119972470 [ROCK1] -> chuk/ikbkb (indirect effect)
* chuk/ikbkb -> nfkbiab/119957934 [NFKBIA] (phosphorylation)
* nfkbiab/119957934 [NFKBIA] -+- nfkb1
* ctnnb1 -> ctnnb1 (indirect effect)
* ctnnb1 -+- ctnna2/ctnna1
* ctnnb1 -> the complex of lef1/tcf7l2/119965316 [TCF7] + crebbpb/119956586 [EP300]
* ctnna2/ctnna1 -| chuk/ikbkb
* gsk3ba/119974302 [GSK3B] -| ctnnb1 (phosphorylation)
* axin1/axin2 -> the complex of gsk3ba/119974302 [GSK3B] + apc2/apc + csnk1a1
* ptk2ba -| 119956345 [RAC1] group (119956345 [RAC1], 119956346 [RAC1], 119973807 [RAC1], 119978625 [RAC1], 119953022 [RAC3])
* ptk2ba -| gsk3ba/119974302 [GSK3B] (phosphorylation)
* 119956345 [RAC1] group -> wasf1
* cdh4 group --- ctnnb1; 119953888 [JUP]; 119965900 [CTNND2]
* cdh4 group -> erbb2/119966315 [EGFR]; 119957517 [FGFR1]; met; flt4/kdr; igf1ra; pdgfra/119965441 [PDGFRB]
* 119965900 [CTNND2] -> arhgap35a
* arhgap35a -| rhoaa/rhocb/119973842 [RHOA]
* 119953888 [JUP] --- ctnna2/ctnna1
* ctnna2/ctnna1 --- 119965767 [AJUBA]; actb2 group; fmn1 group (fmn1, afdna, lima1a, actn1, 119956823 [TJP1], 119956225 [VCL], 119957933 [ACTN1_4])
* ctnna2/ctnna1 -> the complex of wwc1 + nf2b
* 119965767 [AJUBA] -> yap1/119975456 [YAP1] (indirect effect)
* 119965767 [AJUBA] -| the complex of lats1/lats2 + 119963543 [MOB1]
* the complex of lats1/lats2 + 119963543 [MOB1] -| yap1/119975456 [YAP1] (phosphorylation)
* fmn1 group --- actb2 group
* ctnnb1 --- ctnna2/ctnna1
* wwc1 -> the complex of lats1/lats2 + 119963543 [MOB1]
* nf2b -> the complex of sav1 + stk3
* the complex of sav1 + stk3 -> lats1/lats2 (phosphorylation)
* pcdh9 -| ppp1cc/ppp1cb; ctnnb1
* pcdh18a group (pcdh18a, pcdh10a, pcdh19, 119965475 [PCDH12_17_18], 119965483 [PCDH12_17_18]) -> the complex of gsk3ba/119974302 [GSK3B] + apc2/apc + csnk1a1 (indirect effect)
* pcdh10a group (pcdh18a, pcdh10a, 119965475 [PCDH12_17_18], 119965483 [PCDH12_17_18]) -> taok3a/taok1a
* pcdh10a group --- cdh11/119972214 [CDH2]
* taok3a/taok1a -> 119979121 [MAP2K3] (phosphorylation)
* 119979121 [MAP2K3] -> mapk11 group (mapk11, 119973410 [P38], zgc:171775, 119978379 [P38], 119978987 [P38]) (phosphorylation)
* mapk11 group -> the complex of 119972214 [CDH2] + pcdh10a group + taok3a/taok1a
* erbb2/119966315 [EGFR] -> rras2 group (rras2, mrasa, nras, 119956283 [RRAS2], 119971816 [HRAS]) (indirect effect)
* rras2 group -> raf1b
* raf1b -> map2k1/map2k2a (phosphorylation)
* map2k1/map2k2a -> mapk1 (phosphorylation)
* pcdh10a group --- 119972214 [CDH2]; the complex of wasf1 + 119960046 [ABI2] + brk1 + nckap1/119958081 [NCKAP1] + cyfip2/cyfip1
* the complex of wasf1 + 119960046 [ABI2] + brk1 + nckap1/119958081 [NCKAP1] + cyfip2/cyfip1 -> arpc5lb group
* actb2 group -> 119972214 [CDH2]; gabrd group (gabrd, gabrg1, gabrg3, 119967181 [GABRR], 119969029 [GABRR], 119952085 [GABRE], 119965350 [GABRG], 119952305 [GABRQ]) (indirect effect)
* pcdh18a group --- gabrd group; the complex of wasf1 + 119960046 [ABI2] + brk1 + nckap1/119958081 [NCKAP1] + cyfip2/cyfip1
* erbin -| shoc2
* shoc2 -> rras2 group
* 119978409 [PKP1] -| the complex of ywhaqa group (ywhaqa, ywhaba, ywhae1, ywhah, 119966128 [YWHAB_Q_Z], 119969748 [YWHAB_Q_Z], 119973610 [YWHAB_Q_Z], 119974637 [YWHAG_H]) + yap1/119975456 [YAP1]
* pkp2 -> yap1/119975456 [YAP1] (indirect effect)
* pcdh15b --- cdh23
* cdh23 --- ush1c/119953733 [USH1G]
* ush1c/119953733 [USH1G] --- myo1f group (myo1f, myo1d, myo1b, myo1ea, myo1ha, myo7aa, 119958077 [MYO1], 119972345 [MYO1], 119974359 [MYO1], 119974360 [MYO1])
* cdh23 --- pcdh15b
* pcdh15b --- the complex of lhfpl2a group (lhfpl2a, lhfpl3, 119977267 [LHFPL], 119978597 [LHFPL]) + tmie + tmc6b group (tmc6b, tmc1, tmc3, tmc5, tmc7, 119953610 [TMC], 119969907 [TMC]) + cib2
* wnt16 group -> the complex of lrp6/lrp5 + fzd9a group
* the complex of lrp6/lrp5 + fzd9a group -> ctnnb1 (indirect effect)
* ctnnb1 -> the complex of lef1/tcf7l2/119965316 [TCF7] + crebbpb/119956586 [EP300]
* 119972903 [DSG2]/119972904 [DSG2] --- the complex of pkp2/119971634 [PKP3]/119978409 [PKP1] + 119972798 [DSP] + 119953888 [JUP]
* 119972903 [DSG2]/119972904 [DSG2] -> gja1b; scn3b group (scn3b, scn4ba, scn5lab, 119974506 [SCN1B], 119954181 [SCN2B]) (indirect effect)
* the complex of pkp2/119971634 [PKP3]/119978409 [PKP1] + 119972798 [DSP] + 119953888 [JUP] --- krt18a.1 group (krt18a.1, desmb, 119954095 [KRT1], 119954220 [KRT1], 119955719 [KRT1], 119957164 [KRT1], 119962340 [KRT1], 119958103 [KRT2], 119958171 [KRT2], 119958188 [KRT2], zgc:172323, 119966413 [VIM], 119966414 [VIM], 119970745 [VIM])
* 119953888 [JUP] -| ctnnb1
* celsr3/celsr1a/119978132 [CELSR2] --- the complex of celsr3/celsr1a/119978132 [CELSR2] + 119968975 [VANGL]
* fat1a/fat2/fat3a --- rerea; nckap1 group (nckap1, cyfip2, cyfip1, brk1, wasf1, 119960046 [ABI2], 119958081 [NCKAP1]); enah
* 119968975 [VANGL] -> prickle2b/119954670 [PRICKLE]/119978392 [PRICKLE]
* wnt5b group (wnt5b, wnt5a, wnt11, 119952469 [WNT11]) -> the complex of celsr3/celsr1a/119978132 [CELSR2] + fzd9a group
* the complex of celsr3/celsr1a/119978132 [CELSR2] + fzd9a group -> the complex of dvl3b/119958330 [DVL] + ankrd6b
* the complex of dvl3b/119958330 [DVL] + ankrd6b -> daam1a/daam2
* the complex of dvl3b/119958330 [DVL] + ankrd6b -> 119956345 [RAC1] group (indirect effect)
* daam1a/daam2 -+- rhoaa/rhocb/119973842 [RHOA]
* rhoaa/rhocb/119973842 [RHOA] -> mapk8a/mapk10/119965253 [JNK] (indirect effect)
* 119956345 [RAC1] group -> mapk8a/mapk10/119965253 [JNK] (indirect effect)

Genes
* 119955238: wingless-type MMTV integration site family, member 2 [K00182]
* wnt2bb (119978836): wingless-type MMTV integration site family, member 2 [K00182]
* wnt4 (119979749): wingless-type MMTV integration site family, member 4 [K00408]
* wnt5b (119954654): wingless-type MMTV integration site family, member 5 [K00444]
* wnt5a (119974014): wingless-type MMTV integration site family, member 5 [K00444]
* wnt6b (119962170): wingless-type MMTV integration site family, member 6 [K00445]
* 119955593: protein Wnt-7a-like [K00572]
* 119954328: wingless-type MMTV integration site family, member 9 [K01064]
* wnt9a (119972338): wingless-type MMTV integration site family, member 9 [K01064]
* wnt10a (119962169): wingless-type MMTV integration site family, member 10 [K01357]
* 119952469: wingless-type MMTV integration site family, member 11 [K01384]
* wnt11 (119977737): wingless-type MMTV integration site family, member 11 [K01384]
* wnt16 (119955025): wingless-type MMTV integration site family, member 16 [K01558]
* apc2 (119952901): (RefSeq) LOW QUALITY PROTEIN: adenomatous polyposis coli protein [K02085]
* apc (119970458): (RefSeq) adenomatous polyposis coli protein isoform X1 [K02085]
* ctnnb1 (119965779): catenin beta 1 [K02105]
* axin1 (119978069): axin 1 [K02157]
* 119954142: frizzled 2 [K02235]
* fzd3a (119967671): frizzled 3 [K02329]
* 119958330: segment polarity protein dishevelled homolog DVL-2-like [K02353]
* dvl3b (119975797): segment polarity protein dishevelled homolog DVL-3 isoform X1 [K02353]
* fzd4 (119977486): frizzled 4 [K02354]
* 119958868: frizzled 5/8 [K02375]
* fzd8a (119966506): frizzled 5/8 [K02375]
* 119972737: frizzled 6 [K02376]
* 119966374: frizzled 1/7 [K02432]
* nfkb1 (119963568): nuclear factor NF-kappa-B p105 subunit [K02580]
* 119965316: transcription factor 7 [K02620]
* 119971816: GTPase HRas [K02833]
* 119962246: frizzled 9/10 [K02842]
* fzd9a (119974784): frizzled 9/10 [K02842]
* lrp6 (119954735): low density lipoprotein receptor-related protein 5/6 [K03068]
* lrp5 (119971898): low density lipoprotein receptor-related protein 5/6 [K03068]
* gsk3ba (119968922): (RefSeq) glycogen synthase kinase-3 beta isoform X1 [K03083; EC 2.7.11.26]
* 119974302: glycogen synthase kinase-3 beta-like [K03083; EC 2.7.11.26]
* wnt1 (119958104): wingless-type MMTV integration site family, member 1 [K03209]
* 119966315: epidermal growth factor receptor [K04361; EC 2.7.10.1]
* 119957517: fibroblast growth factor receptor 1-like isoform X1 [K04362; EC 2.7.10.1]
* pdgfra (119962911): (RefSeq) platelet-derived growth factor receptor alpha [K04363; EC 2.7.10.1]
* raf1b (119973970): (RefSeq) RAF proto-oncogene serine/threonine-protein kinase isoform X1 [K04366; EC 2.7.11.1]
* map2k1 (119974406): (RefSeq) dual specificity mitogen-activated protein kinase kinase 1 [K04368; EC 2.7.12.2]
* map2k2a (119953698): dual specificity mitogen-activated protein kinase kinase 2 isoform X1 [K04369; EC 2.7.12.2]
* mapk1 (119963834): (RefSeq) mitogen-activated protein kinase 1 [K04371; EC 2.7.11.24]
* axin2 (119953139): axin 2 [K04385]
* 119956345: ras-related C3 botulinum toxin substrate 1-like [K04392]
* 119956346: ras-related C3 botulinum toxin substrate 1-like [K04392]
* 119973807: ras-related C3 botulinum toxin substrate 1-like [K04392]
* 119978625: ras-related C3 botulinum toxin substrate 1 [K04392]
* cdc42 (119950838): (RefSeq) cell division control protein 42 homolog isoform X1 [K04393]
* stk3 (119972231): (RefSeq) serine/threonine-protein kinase 3 [K04412]
* taok3a (119962929): (RefSeq) serine/threonine-protein kinase TAO3 isoform X1 [K04429; EC 2.7.11.1]
* taok1a (119974950): (RefSeq) serine/threonine-protein kinase TAO1 [K04429; EC 2.7.11.1]
* 119979121: dual specificity mitogen-activated protein kinase kinase 3-like isoform X1 [K04432; EC 2.7.12.2]
* mapk8a (119956050): mitogen-activated protein kinase 8 isoform X1 [K04440; EC 2.7.11.24]
* mapk10 (119963123): (RefSeq) mitogen-activated protein kinase 10 isoform X1 [K04440; EC 2.7.11.24]
* 119965253: mitogen-activated protein kinase 9 [K04440; EC 2.7.11.24]
* mapk11 (119973409): (RefSeq) mitogen-activated protein kinase 11 isoform X1 [K04441; EC 2.7.11.24]
* 119973410: mitogen-activated protein kinase 12-like [K04441; EC 2.7.11.24]
* zgc:171775 (119973891): (RefSeq) STKc_p38 domain-containing protein [K04441; EC 2.7.11.24]
* 119978379: mitogen-activated protein kinase 13-like isoform X1 [K04441; EC 2.7.11.24]
* 119978987: mitogen-activated protein kinase 14 isoform X1 [K04441; EC 2.7.11.24]
* chuk (119956019): (RefSeq) inhibitor of nuclear factor kappa-B kinase subunit alpha [K04467; EC 2.7.11.10]
* tcf7l2 (119979259): transcription factor 7-like 2 [K04491]
* lef1 (119963491): lymphoid enhancer-binding factor 1 [K04492]
* 119956586: E1A/CREB-binding protein [K04498; EC 2.3.1.48]
* crebbpb (119978481): E1A/CREB-binding protein [K04498; EC 2.3.1.48]
* psen1 (119955496): presenilin 1 [K04505; EC 3.4.23.-]
* 119968975: vang-like [K04510]
* 119954670: prickle [K04511]
* prickle2b (119973080): prickle [K04511]
* 119978392: prickle [K04511]
* daam1a (119954719): (RefSeq) disheveled-associated activator of morphogenesis 1 isoform X1 [K04512]
* daam2 (119967036): (RefSeq) disheveled-associated activator of morphogenesis 2 isoform X1 [K04512]
* rhoaa (119955664): (RefSeq) rho-related GTP-binding protein RhoA-A [K04513]
* 119973842: transforming protein RhoA-like isoform X1 [K04513]
* rhocb (119978228): (RefSeq) rho-related GTP-binding protein RhoA-D [K04513]
* 119972470: LOW QUALITY PROTEIN: rho-associated protein kinase 1-like [K04514; EC 2.7.11.39]
* psen2 (119967715): presenilin 2 [K04522; EC 3.4.23.-]
* celsr1a (119973379): cadherin EGF LAG seven-pass G-type receptor 1 [K04600]
* 119978132: cadherin EGF LAG seven-pass G-type receptor 2 [K04601]
* celsr3 (119973872): cadherin EGF LAG seven-pass G-type receptor 3 [K04602]
* nfkbiab (119954910): NF-kappa-B inhibitor alpha [K04734]
* 119957934: NF-kappa-B inhibitor alpha [K04734]
* scn5lab (119966569): voltage-gated sodium channel type V alpha [K04838]
* 119974506: voltage-gated sodium channel type I beta [K04845]
* 119954181: voltage-gated sodium channel type II beta [K04846]
* scn3b (119954047): voltage-gated sodium channel type III beta [K04847]
* scn4ba (119954176): voltage-gated sodium channel type IV beta [K04848]
* erbb2 (119953931): (RefSeq) receptor tyrosine-protein kinase erbB-2 isoform X1 [K05083; EC 2.7.10.1]
* igf1ra (119956901): (RefSeq) insulin-like growth factor 1a receptor isoform X1 [K05087; EC 2.7.10.1]
* 119965441: platelet-derived growth factor receptor beta-like [K05089; EC 2.7.10.1]
* flt4 (119965429): (RefSeq) vascular endothelial growth factor receptor 3 [K05097; EC 2.7.10.1]
* kdr (119962907): (RefSeq) vascular endothelial growth factor receptor 2 [K05098; EC 2.7.10.1]
* met (119955000): (RefSeq) hepatocyte growth factor receptor isoform X1 [K05099; EC 2.7.10.1]
* ryk (119975803): (RefSeq) tyrosine-protein kinase RYK [K05128; EC 2.7.10.1]
* gabrd (119950700): gamma-aminobutyric acid receptor subunit delta [K05184]
* 119952085: gamma-aminobutyric acid receptor subunit epsilon [K05185]
* gabrg1 (119962947): gamma-aminobutyric acid receptor subunit gamma [K05186]
* 119965350: gamma-aminobutyric acid receptor subunit gamma [K05186]
* gabrg3 (119977067): gamma-aminobutyric acid receptor subunit gamma [K05186]
* 119967181: gamma-aminobutyric acid receptor subunit rho-2-like isoform X1 [K05190]
* 119969029: gamma-aminobutyric acid receptor subunit rho-3-like isoform X1 [K05190]
* 119952305: gamma-aminobutyric acid receptor subunit theta [K05192]
* rerea (119950887): arginine-glutamic acid dipeptide repeats protein [K05628]
* cdh31 (119971216): cadherin 1, type 1, E-cadherin [K05689]
* ctnna2 (119963875): (RefSeq) catenin alpha-2 isoform X1 [K05691]
* ctnna1 (119965121): (RefSeq) catenin alpha-1 isoform X1 [K05691]
* 119952863: actin-like isoform X1 [K05692]
* 119953286: actin-like [K05692]
* 119972190: actin, cytoplasmic A3a-like [K05692]
* 119972191: actin, cytoplasmic A3a-like [K05692]
* 119972192: actin, cytoplasmic A3a-like isoform X1 [K05692]
* 119972193: actin, cytoplasmic A3a-like [K05692]
* 119972194: actin, non-muscle 6.2-like [K05692]
* 119972195: actin, cytoplasmic A3a [K05692]
* 119972196: actin, clone 403-like [K05692]
* 119972351: actin-3-like isoform X1 [K05692]
* 119972353: actin, cytoplasmic type 5-like isoform X1 [K05692]
* 119972355: actin, cytoplasmic type 5-like [K05692]
* actb2 (119979110): (RefSeq) actin, cytoplasmic 2 [K05692]
* actn1 (119957126): (RefSeq) alpha-actinin-1 isoform X1 [K05699]
* 119957933: alpha-actinin-1-like isoform X6 [K05699]
* 119956225: vinculin isoform X1 [K05700]
* 119956823: tight junction protein ZO-1-like isoform X1 [K05701]
* afdna (119969527): afadin [K05702]
* 119972287: focal adhesion kinase 1 isoform X1 [K05725; EC 2.7.10.2]
* arhgap35a (119957941): glucocorticoid receptor DNA-binding factor 1 [K05732]
* enah (119966964): enabled [K05746]
* cyfip2 (119964278): cytoplasmic FMR1 interacting protein [K05749]
* cyfip1 (119977803): cytoplasmic FMR1 interacting protein [K05749]
* 119958081: NCK-associated protein 1 [K05750]
* nckap1 (119961839): NCK-associated protein 1 [K05750]
* 119960046: abl interactor 2 [K05751]
* brk1 (119973833): chromosome 3 open reading frame 10 [K05752]
* wasf1 (119967103): (RefSeq) wiskott-Aldrich syndrome protein family member 1 isoform X1 [K05753]
* arpc5lb (119955433): (RefSeq) actin related protein 2/3 complex, subunit 5-like, b [K05754]
* 119964713: actin-related protein 2/3 complex subunit 5-like [K05754]
* arpc4 (119973904): (RefSeq) actin-related protein 2/3 complex subunit 4 isoform X1 [K05755]
* arpc3 (119961783): (RefSeq) actin-related protein 2/3 complex subunit 3 [K05756]
* 119978237: actin-related protein 2/3 complex subunit 1A isoform X1 [K05757]
* 119978427: actin-related protein 2/3 complex subunit 1B-A-like [K05757]
* arpc2 (119962221): (RefSeq) actin-related protein 2/3 complex subunit 2 isoform X1 [K05758]
* ptk2ba (119976746): (RefSeq) protein-tyrosine kinase 2-beta isoform X1 [K05871; EC 2.7.10.2]
* pals1a (119957421): MAGUK p55 subfamily member 5 [K06091]
* mpdz (119970168): multiple PDZ domain protein [K06095]
* amotl2a (119975723): angiomotin like [K06104]
* amotl1 (119977349): angiomotin like [K06104]
* psenen (119974580): presenilin enhancer 2 [K06170]
* aph1b (119956865): gamma-secretase subunit APH-1 [K06172]
* 119962737: gamma-secretase subunit APH-1 [K06172]
* ppp1cc (119960560): serine/threonine-protein phosphatase PP1 catalytic subunit [K06269; EC 3.1.3.16]
* ppp1cb (119967052): serine/threonine-protein phosphatase PP1 catalytic subunit [K06269; EC 3.1.3.16]
* 119971086: cadherin 5, type 2, VE-cadherin [K06533]
* ywhae1 (119975159): (RefSeq) tyrosine 3-monooxygenase\/tryptophan 5-monooxygenase activation protein, epsilon polypeptide 1 [K06630]
* 119963543: MOB kinase activator 1B-like isoform X1 [K06685]
* 119952919: disintegrin and metalloproteinase domain-containing protein 10 [K06704; EC 3.4.24.81]
* adam10a (119974190): disintegrin and metalloproteinase domain-containing protein 10 [K06704; EC 3.4.24.81]
* 119972214: cadherin 2, type 1, N-cadherin [K06736]
* cdh4 (119969494): cadherin 4, type 1, R-cadherin [K06797]
* cdh11 (119971087): cadherin 11, type 2, OB-cadherin [K06803]
* 119965742: cadherin 12, type 2, N-cadherin 2 [K06804]
* 119972006: cadherin 15, M-cadherin [K06809]
* cdh16 (119971072): cadherin 16, KSP-cadherin [K06810]
* cdh23 (119956097): cadherin 23 [K06813]
* ikbkb (119957358): (RefSeq) LOW QUALITY PROTEIN: inhibitor of nuclear factor kappa-B kinase subunit beta [K07209; EC 2.7.11.10]
* gja1b (119967329): gap junction alpha-1 protein [K07372]
* 119972903: desmoglein-2-like [K07597]
* 119972904: LOW QUALITY PROTEIN: desmoglein-2-like [K07597]
* 119954095: keratin, type I cytoskeletal 19-like [K07604]
* 119954220: keratin, type I cytoskeletal 47 kDa-like [K07604]
* 119955719: keratin, type I cytoskeletal 18 [K07604]
* 119957164: keratin, type I cytoskeletal 13-like [K07604]
* krt18a.1 (119958157): (RefSeq) keratin, type I cytoskeletal 18 isoform X1 [K07604]
* 119962340: keratin, type I cytoskeletal 18-like [K07604]
* 119958103: intermediate filament protein ON3-like [K07605]
* 119958171: keratin, type II cytoskeletal 8-like [K07605]
* 119958188: keratin, type II cytoskeletal 8-like [K07605]
* 119966413: glial fibrillary acidic protein-like isoform X1 [K07606]
* 119966414: type III intermediate filament-like [K07606]
* 119970745: vimentin-like [K07606]
* desmb (119962192): (RefSeq) desmin b [K07610]
* zgc:172323 (119967242): (RefSeq) desmin isoform X1 [K07610]
* nras (119978000): (RefSeq) GTPase NRas [K07828]
* 119956283: ras-related protein R-Ras2-like [K07830]
* rras2 (119971864): (RefSeq) ras-related protein R-Ras2 isoform X1 [K07830]
* mrasa (119962137): Ras-related protein M-Ras [K07831]
* 119953022: Ras-related C3 botulinum toxin substrate 3 [K07861]
* lats1 (119967734): (RefSeq) serine/threonine-protein kinase LATS1 [K08791; EC 2.7.11.1]
* lats2 (119977282): (RefSeq) LOW QUALITY PROTEIN: serine/threonine-protein kinase LATS2 [K08791; EC 2.7.11.1]
* csnk1a1 (119965179): (RefSeq) casein kinase I isoform X1 [K08957; EC 2.7.11.1]
* 119953888: junction plakoglobin-like isoform X1 [K10056]
* myo1f (119953194): (RefSeq) unconventional myosin-If [K10356]
* myo1d (119954098): (RefSeq) unconventional myosin-Id isoform X1 [K10356]
* 119958077: LOW QUALITY PROTEIN: unconventional myosin-Ib-like [K10356]
* myo1b (119961796): (RefSeq) unconventional myosin-Ib isoform X1 [K10356]
* 119972345: unconventional myosin-Id-like [K10356]
* 119974359: unconventional myosin-Ic-like [K10356]
* 119974360: unconventional myosin-Ic-like [K10356]
* myo1ea (119975215): (RefSeq) unconventional myosin-Ie isoform X1 [K10356]
* myo1ha (119975525): (RefSeq) unconventional myosin-Ih isoform X1 [K10356]
* myo7aa (119977171): (RefSeq) myosin VIIAa isoform X1 [K10359]
* fmn1 (119957696): (RefSeq) formin-1 isoform X1 [K10367]
* 119972798: desmoplakin-like isoform X1 [K10381]
* 119978409: plakophilin-1-like isoform X1 [K10387]
* pkp2 (119955063): plakophilin 2 [K12642]
* erbin (119970656): erbb2-interacting protein [K12796]
* 119966128: 14-3-3 protein beta\/alpha-A-like [K16197]
* ywhaqa (119967573): (RefSeq) tyrosine 3-monooxygenase\/tryptophan 5-monooxygenase activation protein, theta polypeptide a [K16197]
* 119969748: 14-3-3 protein beta\/alpha-1-like isoform X1 [K16197]
* ywhaba (119972770): (RefSeq) 14-3-3 protein beta\/alpha-A [K16197]
* 119973610: 14-3-3 protein beta\/alpha-1-like [K16197]
* ywhah (119963917): (RefSeq) 14-3-3 protein eta [K16198]
* 119974637: 14-3-3 protein gamma isoform X1 [K16198]
* pcdh9 (119977407): protocadherin-9 isoform X1 [K16498]
* pcdh18a (119963418): protocadherin-18a [K16499]
* pcdh10a (119963419): protocadherin-10a isoform X1 [K16499]
* 119965475: protocadherin-10-like [K16499]
* 119965483: protocadherin-10-like [K16499]
* pcdh15b (119950734): protocadherin-15 [K16500]
* fat1a (119962867): (RefSeq) protocadherin Fat 1a isoform X7 [K16506]
* fat2 (119965390): protocadherin Fat 1/3 [K16506]
* fat3a (119977794): protocadherin Fat 3 isoform X1 [K16506]
* dchs2 (119963659): protocadherin-16/23 [K16507]
* 119977762: protocadherin-16/23 [K16507]
* 119965767: LIM domain-containing protein [K16682]
* nf2b (119974790): (RefSeq) neurofibromin 2b (merlin) [K16684]
* wwc1 (119965369): protein KIBRA [K16685]
* sav1 (119953847): scaffold protein salvador [K16686]
* 119975456: transcriptional coactivator YAP1 [K16687]
* yap1 (119977106): transcriptional coactivator YAP1 [K16687]
* 119971655: actin-related protein 2 isoform X1 [K17260]
* rock2a (119967553): (RefSeq) rho-associated protein kinase 2 isoform X1 [K17388; EC 2.7.11.39]
* actr3 (119962053): (RefSeq) actin-related protein 3 isoform X1 [K18584]
* 119966545: actin-related protein 3B isoform X1 [K18584]
* shoc2 (119950909): leucine-rich repeat protein SHOC2 [K19613]
* ankrd6b (119967183): ankyrin repeat domain-containing protein 6 [K21435]
* ush1c (119971752): harmonin [K21877]
* 119953733: Usher syndrome type-1G protein [K21878]
* tmc6b (119953088): transmembrane channel-like protein [K21988]
* 119953610: transmembrane channel-like protein [K21988]
* 119969907: transmembrane channel-like protein [K21988]
* tmc1 (119969909): transmembrane channel-like protein [K21988]
* tmc3 (119975207): transmembrane channel-like protein [K21988]
* tmc5 (119978784): transmembrane channel-like protein [K21988]
* tmc7 (119978921): transmembrane channel-like protein [K21988]
* cdh26.1 (119969491): cadherin 26 [K22658]
* lima1a (119958186): (RefSeq) LIM domain and actin-binding protein 1a isoform X1 [K23026]
* 119965900: catenin delta-2 [K23491]
* cib2 (119956896): calcium and integrin-binding protein 2 [K23837]
* lhfpl2a (119970629): LHFPL tetraspan subfamily member protein [K23893]
* lhfpl3 (119973448): LHFPL tetraspan subfamily member protein [K23893]
* 119977267: LHFPL tetraspan subfamily member protein [K23893]
* 119978597: LHFPL tetraspan subfamily member protein [K23893]
* tmie (119972127): transmembrane inner ear expressed protein [K23907]
* pcdh19 (119951401): protocadherin-19, delta 2 [K28837]
* 119971634: plakophilin 3 [K28841]
